Organism: Chara braunii
Source: MapMan bin assignment (PLAZA 5.0)

Core components (5):
CBR_g30236 CBR_g30759 CBR_g32315 CBR_g50891 CBR_g5756

Accessory assembly components (9):
CBR_g20997, CBR_g24146, CBR_g27938, CBR_g29697, CBR_g50834, CBR_g51986, CBR_g629, CBR_g800, CBR_g8998

MapMan bin: Cellular respiration > oxidative phosphorylation > cytochrome c oxidase complex
Identifier: 2.4.5
Parent bin: Cellular respiration > oxidative phosphorylation
Child terms with annotated genes: Cellular respiration > oxidative phosphorylation > cytochrome c oxidase complex > core components (5); Cellular respiration > oxidative phosphorylation > cytochrome c oxidase complex > accessory assembly components (9)
